Organism: Kaistella jeonii. Proteins placed by automatic annotation (unreviewed entries).

Member: lipid IVA 3-deoxy-D-manno-octulosonic acid transferase (EC 2.4.99.12). Genes: OA86_04505 (A0A0C1F9Q4)
  lipid IVA (E. coli) + CMP-3-deoxy-beta-D-manno-octulosonate = alpha-Kdo-(2->6)-lipid IVA (E. coli) + CMP + H(+) [RHEA:28066]

Pathway: LPS core biosynthesis (bacterial outer membrane biogenesis) in Kaistella jeonii.
